Organism: Solanum lycopersicum
Source: MapMan bin assignment (MapMan store resource 539)

ATP sulfurylase (3):
Solyc03g005250, LOC101256557, LOC101259979

Adenosine phosphosulfate kinase (3):
LOC101267663 LOC101247286 LOC101262973

(phospho)adenosine phosphosulfate reductase (3):
- LOC101252466 (5'-adenylylsulfate reductase 3, chloroplastic-like)
- LOC101257319 (5'-adenylylsulfate reductase 3, chloroplastic)
- LOC544267 (adenylyl-sulfate reductase)

Fd-dependent sulfite reductase (1):
LOC101055609

MapMan bin: Nutrient uptake > sulfur assimilation > sulfate assimilation
Identifier: 25.2.1
Parent bin: Nutrient uptake > sulfur assimilation
Child terms with annotated genes: Nutrient uptake > sulfur assimilation > sulfate assimilation > ATP sulfurylase (APS) (3); Nutrient uptake > sulfur assimilation > sulfate assimilation > adenosine phosphosulfate kinase (APK) (3); Nutrient uptake > sulfur assimilation > sulfate assimilation > (phospho)adenosine phosphosulfate reductase (APR) (3); Nutrient uptake > sulfur assimilation > sulfate assimilation > Fd-dependent sulfite reductase (SIR) (1)
